Organism: Triticum aestivum
Source: MapMan bin assignment (PLAZA 5.0)

Pattern-triggered immunity (PTI) network (70):
- LOC100037550 (probable serine/threonine-protein kinase PBL7)
- LOC123043494 (probable serine/threonine-protein kinase PBL7)
- LOC123043787 (probable serine/threonine-protein kinase PBL7)
- LOC123044265 (serine/threonine-protein kinase PCRK1)
- LOC123044336 (probable LRR receptor-like serine/threonine-protein kinase At1g74360)
- LOC123045324 (probable serine/threonine-protein kinase PBL7)
- LOC123045646 (LRR receptor kinase SERK2)
- LOC123046734 (LRR receptor-like serine/threonine-protein kinase FLS2)
- LOC123047196 (serine/threonine-protein kinase PCRK1)
- LOC123051337 (serine/threonine-protein kinase BSK1-2)
- LOC123051361 (probable serine/threonine-protein kinase PBL7)
- LOC123051630 (probable serine/threonine-protein kinase PBL7)
- LOC123052200 (probable LRR receptor-like serine/threonine-protein kinase At1g74360)
- LOC123053515 (LRR receptor kinase SERK2)
- LOC123054582 (LRR receptor-like serine/threonine-protein kinase FLS2)
- LOC123055002 (serine/threonine-protein kinase PCRK1)
- LOC123061011 (probable serine/threonine-protein kinase PBL7)
- LOC123063700 (receptor-like cytoplasmic kinase 176)
- LOC123069584 (probable serine/threonine-protein kinase PBL7)
- LOC123072286 (receptor-like cytoplasmic kinase 185)
- LOC123072850 (receptor-like cytoplasmic kinase 176)
- LOC123078069 (probable serine/threonine-protein kinase PBL7)
- LOC123081008 (receptor-like cytoplasmic kinase 176)
- LOC123085444 (receptor-like cytoplasmic kinase 176)
- LOC123092601 (receptor-like cytoplasmic kinase 176)
- LOC123093620 (serine/threonine-protein kinase BSK1-2)
- LOC123093632 (chitin elicitor-binding protein)
- LOC123097907 (receptor-like cytoplasmic kinase 176)
- LOC123098891 (serine/threonine-protein kinase BSK1-2)
- LOC123104362 (receptor-like cytoplasmic kinase 176)
- LOC123105674 (receptor-like cytoplasmic kinase 176)
- LOC123105824 (serine/threonine-protein kinase BSK1-2)
- LOC123112993 (chitin elicitor-binding protein)
- LOC123119243 (serine/threonine-protein kinase PCRK1)
- LOC123123499 (receptor-like cytoplasmic kinase 176)
- LOC123127295 (serine/threonine-protein kinase BSK1-2)
- LOC123127533 (LRR receptor kinase SERK2)
- LOC123129018 (serine/threonine-protein kinase PCRK1)
- LOC123131474 (chitin elicitor receptor kinase 1-like)
- LOC123135257 (chitin elicitor receptor kinase 1-like)
- LOC123137117 (LRR receptor kinase SERK2)
- LOC123139896 (serine/threonine-protein kinase PCRK1)
- LOC123144620 (LRR receptor kinase SERK2)
- LOC123146195 (serine/threonine-protein kinase PCRK1)
- LOC123152046 (chitin elicitor receptor kinase 1)
- LOC123155934 (LRR receptor kinase BAK1)
- LOC123155988 (receptor-like cytoplasmic kinase 176)
- LOC123156803 (chitin elicitor receptor kinase 1)
- LOC123163980 (LRR receptor kinase BAK1)
- LOC123164992 (chitin elicitor receptor kinase 1)
- LOC123168011 (probable LRR receptor-like serine/threonine-protein kinase At1g74360)
- LOC123179969 (receptor-like cytoplasmic kinase 176)
- LOC123180938 (serine/threonine-protein kinase PCRK1)
- LOC123181808 (receptor-like cytoplasmic kinase 185)
- LOC123186878 (receptor-like cytoplasmic kinase 176)
- LOC123187308 (probable serine/threonine-protein kinase PBL7)
- LOC123187574 (probable serine/threonine-protein kinase PBL7)
- LOC123188063 (probable LRR receptor-like serine/threonine-protein kinase At1g74360)
- LOC123189411 (LRR receptor kinase SERK2)
- LOC123190448 (LRR receptor-like serine/threonine-protein kinase FLS2)
- LOC123190850 (serine/threonine-protein kinase PCRK1)
- TraesCS1B03G0698700
- TraesCS2A03G0713500
- TraesCS2D03G0101100
- TraesCS4D03G0757900
- TraesCS5A03G0835600
- TraesCS5A03G1174200
- TraesCS5D03G0798400
- TraesCS7A03G0714700
- TraesCS7D03G1224400

Effector-triggered immunity (ETI) network (40):
LOC123050540, LOC123102396, LOC123052177, LOC123079679, LOC123091320, LOC123190942, LOC123062524, LOC123190943, LOC123098649, LOC123123803, LOC123119591, LOC123042632, LOC123146240, LOC123053119, LOC123054246, LOC123169921, LOC123151957, LOC123084719, LOC123114317, LOC123162786, LOC123096295, LOC123087618, LOC123047286, LOC123055090, LOC123121445,
LOC123045282, LOC123189026, LOC123071343, LOC123111889, LOC123110572, LOC123093374, LOC123186507, LOC123188039, LOC123046400, LOC123103664, LOC123086651, LOC123190132, LOC123055091, LOC123042639, LOC123183146

Defense mechanisms (214):
LOC100037600, LOC100038340, LOC100136977, LOC100415865, LOC101290634, LOC123040183, LOC123040184, LOC123041683, LOC123042137, LOC123042138, LOC123043615, LOC123045561, LOC123048346, LOC123048347, LOC123048350, LOC123049313, LOC123050091, LOC123050092, LOC123051494, LOC123053405, LOC123058932, LOC123059079, LOC123059130, LOC123059196, LOC123059924,
LOC123059977, LOC123060358, LOC123061123, LOC123062352, LOC123062355, LOC123062465, LOC123063204, LOC123063292, LOC123065001, LOC123065875, LOC123066257, LOC123066330, LOC123066530, LOC123067029, LOC123068377, LOC123068888, LOC123071128, LOC123071253, LOC123072242, LOC123072856, LOC123075311, LOC123075313, LOC123075375, LOC123075437, LOC123075439,
LOC123075440, LOC123076922, LOC123077414, LOC123078203, LOC123079489, LOC123079611, LOC123080484, LOC123081011, LOC123081529, LOC123081530, LOC123081532, LOC123081533, LOC123083930, LOC123084024, LOC123084035, LOC123085637, LOC123085712, LOC123086513, LOC123086524, LOC123086556, LOC123089278, LOC123089279, LOC123089280, LOC123089283, LOC123089284,
LOC123089405, LOC123089408, LOC123089583, LOC123092295, LOC123094660, LOC123094868, LOC123094896, LOC123099974, LOC123100343, LOC123100345, LOC123100346, LOC123100347, LOC123100348, LOC123100463, LOC123100464, LOC123102585, LOC123102587, LOC123102617, LOC123103248, LOC123104245, LOC123104246, LOC123104604, LOC123105236, LOC123105237, LOC123105718,
LOC123105798, LOC123107252, LOC123107290, LOC123107905, LOC123108299, LOC123110770, LOC123110772, LOC123110774, LOC123110801, LOC123112501, LOC123112502, LOC123112873, LOC123113499, LOC123113500, LOC123113501, LOC123113503, LOC123114050, LOC123116408, LOC123119771, LOC123119774, LOC123119799, LOC123122007, LOC123122008, LOC123123029, LOC123123031,
LOC123123032, LOC123123452, LOC123123540, LOC123125277, LOC123127495, LOC123127618, LOC123130290, LOC123130491, LOC123130935, LOC123131937, LOC123132508, LOC123133594, LOC123133715, LOC123136584, LOC123136873, LOC123137217, LOC123137383, LOC123137633, LOC123141098, LOC123141769, LOC123144100, LOC123144592, LOC123144725, LOC123149981, LOC123151285,
LOC123152710, LOC123157903, LOC123159562, LOC123160524, LOC123161234, LOC123161857, LOC123162234, LOC123162264, LOC123164314, LOC123168927, LOC123168928, LOC123169764, LOC123170042, LOC123170285, LOC123171455, LOC123179816, LOC123179823, LOC123179824, LOC123180118, LOC123181412, LOC123182356, LOC123182429, LOC123184392, LOC123184393, LOC123186143,
LOC123187416, LOC123188125, LOC123188134, LOC123188145, LOC123188156, LOC123188210, LOC123189313, LOC542796, LOC542926, LOC543179, LOC543403, TraesCS1A03G0034200, TraesCS1A03G0764900, TraesCS1B03G0144700, TraesCS1B03G0145000, TraesCS1B03G1242200, TraesCS1D03G0902300, TraesCS1D03G1006200, TraesCS2A03G1105300, TraesCS2B03G1572900, TraesCS3A03G1028100, TraesCS3A03G1028500, TraesCS3B03G1176500, TraesCS3B03G1208800, TraesCS3B03G1500800,
TraesCS4A03G0265000, TraesCS4A03G1182600, TraesCS4D03G0448900, TraesCS4D03G0810000, TraesCS5A03G1226300, TraesCS5B03G0716000, TraesCS5B03G0716400, TraesCS6B03G0469500, TraesCS6B03G1034000, TraesCS6D03G0325800, TraesCS6D03G0733000, TraesCS7A03G0427000, TraesCS7B03G0236600, TraesCS7D03G0041900

MapMan bin: External stimuli response > pathogen
Identifier: 26.9
Parent bin: External stimuli response
Child terms with annotated genes: External stimuli response > pathogen > pattern-triggered immunity (PTI) network (70); External stimuli response > pathogen > effector-triggered immunity (ETI) network (40); External stimuli response > pathogen > defense mechanisms (214)
